# D-Amino acid metabolism - Gaoshiqia hydrogeniformans
KEGG pathway ghy00470
Organism: Gaoshiqia hydrogeniformans (Prokaryotes > Bacteria > Bacteroidota > Gaoshiqia)
Projected from a reference pathway through KEGG orthologs, so not all of it need apply to this organism.
Only part of this genome's gene assignments is listed here.
Class: Metabolism > Metabolism of other amino acids

Reactions:
* L-Aspartate <=> D-Aspartate (R00491, EC 5.1.1.13). Catalysed by aspartate racemase: ACOIT5_09660.
* D-Glutamate => UDP-N-acetylmuramoyl-L-alanyl-D-glutamate. ATP + UDP-N-acetylmuramoyl-L-alanine + D-Glutamate <=> ADP + Orthophosphate + UDP-N-acetylmuramoyl-L-alanyl-D-glutamate (R02783, EC 6.3.2.9). Catalysed by UDP-N-acetylmuramoylalanine--D-glutamate ligase: murD (ACOIT5_12300).
* L-Glutamate <=> D-Glutamate (R00260, EC 5.1.1.3). Catalysed by glutamate racemase: murI (ACOIT5_16755).
* LL-2,6-Diaminoheptanedioate <=> meso-2,6-Diaminoheptanedioate (R02735, EC 5.1.1.7). Catalysed by diaminopimelate epimerase: dapF (ACOIT5_04810).
* meso-2,6-Diaminoheptanedioate => L-Lysine. meso-2,6-Diaminoheptanedioate <=> L-Lysine + CO2 (R00451, EC 4.1.1.20). Catalysed by diaminopimelate decarboxylase: ACOIT5_04815.
